Pathway: Mismatch repair - Corynebacterium marinum
KEGG pathway cmq03430
Organism: Corynebacterium marinum (Prokaryotes > Bacteria > Actinomycetota > Corynebacterium)
Derived from the reference map by orthology, which does not show that the pathway is active here.
Class: Genetic Information Processing > Replication and repair

[Genes]
  B840_02850: hypothetical protein [K03657; EC 5.6.2.4]
  uvrD2 (B840_02865): ATP-dependent DNA helicase UvrD2 [K03657; EC 5.6.2.4]
  uvrD1 (B840_03320): ATP-dependent DNA helicase UvrD1 [K03657; EC 5.6.2.4]
  B840_12650: hypothetical protein [K03657; EC 5.6.2.4]
  xseA (B840_03995): Exodeoxyribonuclease 7 large subunit [K03601; EC 3.1.11.6]
  B840_03990: hypothetical protein [K03602; EC 3.1.11.6]
  ssb (B840_12085): Single-stranded DNA-binding protein [K03111]
  B840_09930: hypothetical protein [K03111]
  dnaE (B840_08225): DNA polymerase III subunit alpha [K02337; EC 2.7.7.7]
  dnaN (B840_00010): DNA polymerase III subunit beta [K02338; EC 2.7.7.7]
  dnaX1 (B840_00975): DNA polymerase III subunit gamma/tau [K02343; EC 2.7.7.7]
  B840_09440: hypothetical protein [K02340; EC 2.7.7.7]
  dnaX2 (B840_01265): DNA polymerase III subunit gamma/tau [K02341; EC 2.7.7.7]
  B840_05205: DNA polymerase III subunit epsilon [K02342; EC 2.7.7.7]
  B840_08150: DNA polymerase III epsilon subunit [K02342; EC 2.7.7.7]
  B840_01015: DNA polymerase III epsilon subunit [K02342; EC 2.7.7.7]
  B840_05395: DNA polymerase III epsilon subunit [K02342; EC 2.7.7.7]
  ligA (B840_05210): DNA ligase [K01972; EC 6.5.1.2]
